Pathway: Cornified envelope formation - Remersonia thermophila
KEGG pathway rthe04382
Organism: Remersonia thermophila (Eukaryotes > Fungi > Ascomycetes > Sordariomycetes)
Derived from the reference map by orthology, which does not show that the pathway is active here.
Class: Organismal Systems > Development and regeneration

Genes:
VTJ83DRAFT_3305 (98124313): serine palmitoyltransferase [K00654; EC 2.3.1.50]
VTJ83DRAFT_843 (98129175): serine palmitoyltransferase [K00654; EC 2.3.1.50]
VTJ83DRAFT_3835 (98124901): ceramide glucosyltransferase [K00720; EC 2.4.1.80]
VTJ83DRAFT_829 (98129159): serine/threonine-protein phosphatase 2A regulatory subunit A [K03456]
VTJ83DRAFT_2064 (98122937): serine/threonine-protein phosphatase 2A regulatory subunit B [K04354]
VTJ83DRAFT_4333 (98125455): serine/threonine-protein phosphatase 2A catalytic subunit [K04382; EC 3.1.3.16]
VTJ83DRAFT_2588 (98123518): 3-dehydrosphinganine reductase [K04708; EC 1.1.1.102]
VTJ83DRAFT_3066 (98124050): solute carrier family 27 (fatty acid transporter), member 1/4 [K08745; EC 6.2.1.-]
VTJ83DRAFT_4111 (98125209): solute carrier family 27 (fatty acid transporter), member 1/4 [K08745; EC 6.2.1.-]
VTJ83DRAFT_3455 (98124479): serine/threonine-protein phosphatase 2A regulatory subunit B' [K11584]
